# Cell cycle organisation > mitosis and meiosis > meiotic recombination > DNA strand exchange > RPA presynaptic filament assembly factor complex > component RPA1

Organism: Allium sativum
Source: MapMan bin assignment (PLAZA 5.0)

Genes assigned to this bin (59):
- Asa0G02015
- Asa0G03142
- Asa0G03488
- Asa0G04028
- Asa0G04790
- Asa0G05664
- Asa1G00988
- Asa1G02316
- Asa1G04238
- Asa2G00026
- Asa2G00139
- Asa2G01251
- Asa2G03504
- Asa2G04206
- Asa2G04493
- Asa2G04618
- Asa2G04883
- Asa2G04892
- Asa2G07485
- Asa3G02704
- Asa3G02710
- Asa3G03997
- Asa3G04023
- Asa3G04431
- Asa3G04475
- Asa3G05017
- Asa4G00443
- Asa4G02196
- Asa4G06498
- Asa4G06556
- Asa5G01362
- Asa5G02712
- Asa5G04450
- Asa5G05340
- Asa5G05358
- Asa5G05360
- Asa5G05551
- Asa5G05990
- Asa6G02014
- Asa6G04288
- Asa6G04323
- Asa6G05079
- Asa6G05668
- Asa6G05728
- Asa6G06574
- Asa6G07103
- Asa7G00695
- Asa7G02284
- Asa7G02703
- Asa7G02738
- Asa7G02823
- Asa7G03047
- Asa7G05035
- Asa7G05383
- Asa8G00003
- Asa8G00641
- Asa8G01928
- Asa8G02189
- Asa8G06220

Identifier: 13.3.5.4.4.1
Parent bin: Cell cycle organisation > mitosis and meiosis > meiotic recombination > DNA strand exchange > RPA presynaptic filament assembly factor complex
